Glycine and Serine Metabolism in Leptospira santarosai serovar Shermani str LT 821
Subsystem of EMBL GEMs Leptospira santarosai serovar Shermani str LT 821, a genome-scale metabolic model of Leptospira santarosai serovar Shermani str LT 821. It holds 7 reactions and 8 genes.
The model file names no subsystems; reactions are grouped by the subsystem or pathway that their identifiers have in BiGG, VMH, KEGG or MetaCyc, so a group may be only a fragment of its pathway.

1. D-serine dehydrogenase
   NADP+ + D-Serine ⇌ 2-Aminomalonate semialdehyde + H+ + NADPH  (cytosol)
   Genes: WP_004459686.1

2. L-serine dehydrogenase, EC 1.1.1.276
   NADP+ + L-Serine ⇌ 2-Aminomalonate semialdehyde + H+ + NADPH  (cytosol)
   Genes: WP_004459686.1 or WP_016753741.1

3. Phosphoglycerate dehydrogenase, EC 1.1.1.95
   3-Phospho-D-glycerate + NAD+ → 3-Phosphohydroxypyruvate + H+ + NADH  (cytosol)
   Genes: WP_004477915.1 or WP_026053535.1

4. Phosphoserine transaminase, EC 2.6.1.52
   3-Phosphohydroxypyruvate + L-Glutamate → 2-Oxoglutarate + O-Phospho-L-serine  (cytosol)
   Genes: WP_004459735.1

5. Phosphoserine phosphatase (L-serine), EC 3.1.3.3
   H2O + O-Phospho-L-serine → Phosphate + L-Serine  (cytosol)
   Genes: WP_004460236.1

6. Glycine hydroxymethyltransferase, reversible, EC 2.1.2.1
   L-Serine + 5,6,7,8-Tetrahydrofolate ⇌ Glycine + H2O + 5,10-Methylenetetrahydrofolate  (cytosol)
   Genes: WP_004458400.1

7. Glycine C-acetyltransferase, EC 2.3.1.37
   Acetyl-CoA + Glycine ⇌ L-2-Amino-3-oxobutanoate + CoA  (cytosol)
   Genes: WP_004460227.1